Organism: Sequoiadendron giganteum
Source: MapMan bin assignment (PLAZA 5.0)

Genes assigned to this bin (4):
SEGI_00314, SEGI_01803, SEGI_13847, SEGI_31396

MapMan bin: Nutrient uptake > metal homeostasis > reduction-based strategy uptake > metal ion-chelate reductase (FRO)
Identifier: 25.4.1.1
Parent bin: Nutrient uptake > metal homeostasis > reduction-based strategy uptake
